# lipid metabolism > lipid degradation > lysophospholipases > carboxylesterase

Organism: Chlamydomonas reinhardtii
Source: MapMan bin assignment (MapMan 3, JGI v5.5)

Genes assigned to this bin (7):
CHLRE_01g047050v5, CHLRE_02g073350v5, CHLRE_03g164300v5, CHLRE_03g164350v5, CHLRE_03g202650v5, CHLRE_11g467764v5, CHLRE_17g712150v5

Identifier: 11.9.3.2
Parent bin: lipid metabolism > lipid degradation > lysophospholipases
